# Protein modification > glycosylation > N-linked glycosylation > dolichol-phosphate-linked oligosaccharide precursor assembly > ALG13-ALG14 UDP-N-acetylglucosamine transferase heterodimer > catalytic component ALG13

Organism: Zea mays
Source: MapMan bin assignment (MapMan store resource 537)

Genes assigned to this bin (3):
- LOC100217271 (UDP-N-acetylglucosamine transferase subunit alg13)
- LOC100280032 (uncharacterized LOC100280032)
- Zm00001d038345

Identifier: 18.1.1.4.2.1
Parent bin: Protein modification > glycosylation > N-linked glycosylation > dolichol-phosphate-linked oligosaccharide precursor assembly > ALG13-ALG14 UDP-N-acetylglucosamine transferase heterodimer
